L-cysteine biosynthesis in Pseudoxanthomonas suwonensis

Class: Amino-acid biosynthesis. Proteins placed by automatic annotation (unreviewed entries).

Sub-pathway: L-cysteine from L-serine
Step 1 of 2. Genes: WQ53_01030 (A0A0E3YZL0)
  succinyl-CoA + L-serine = O-succinyl-L-serine + CoA [RHEA:52820]
Step 2 of 2: cysteine synthase (EC 2.5.1.47). Genes: WQ53_04875 (A0A0E3UMN7)
  O-acetyl-L-serine + hydrogen sulfide = L-cysteine + acetate [RHEA:14829]
